7,8-dihydroneopterin triphosphate biosynthesis in Scytonema hofmannii PCC 7110

Class: Cofactor biosynthesis. Proteins placed by automatic annotation (unreviewed entries).

Sub-pathway: 7,8-dihydroneopterin triphosphate from GTP
Step 1 of 1: GTP cyclohydrolase I (EC 3.5.4.16). Genes: folE (WA1_25680, A0A139X745)
  GTP + H2O = 7,8-dihydroneopterin 3'-triphosphate + formate + H(+) [RHEA:17473]
